Organism: Prunus persica
Source: PlantRegMap (part 2 of 2)
Method: promoter scan with the factor's binding motif, no further support

Genes with the motif in their promoter, continued:
Prupe.4G118400, Prupe.4G118500, Prupe.4G120300, Prupe.4G120500, Prupe.4G121600, Prupe.4G123000, Prupe.4G124500, Prupe.4G126200, Prupe.4G130500, Prupe.4G131000, Prupe.4G131500, Prupe.4G131600, Prupe.4G131900, Prupe.4G132700, Prupe.4G132900, Prupe.4G134000, Prupe.4G134400, Prupe.4G136400, Prupe.4G136800, Prupe.4G137300, Prupe.4G137600, Prupe.4G139800, Prupe.4G140100, Prupe.4G140300, Prupe.4G145100,
Prupe.4G146200, Prupe.4G146400, Prupe.4G147900, Prupe.4G148500, Prupe.4G149300, Prupe.4G150700, Prupe.4G151100, Prupe.4G151700, Prupe.4G151800, Prupe.4G152000, Prupe.4G152200, Prupe.4G157600, Prupe.4G157700, Prupe.4G159800, Prupe.4G162300, Prupe.4G162400, Prupe.4G162600, Prupe.4G164400, Prupe.4G167300, Prupe.4G169900, Prupe.4G172700, Prupe.4G172800, Prupe.4G173400, Prupe.4G178100, Prupe.4G179300,
Prupe.4G180000, Prupe.4G180400, Prupe.4G180900, Prupe.4G182100, Prupe.4G182200, Prupe.4G187200, Prupe.4G187800, Prupe.4G188200, Prupe.4G190100, Prupe.4G191100, Prupe.4G191800, Prupe.4G192100, Prupe.4G194100, Prupe.4G196600, Prupe.4G197800, Prupe.4G200600, Prupe.4G201900, Prupe.4G202500, Prupe.4G207600, Prupe.4G207900, Prupe.4G209700, Prupe.4G209800, Prupe.4G210100, Prupe.4G215100, Prupe.4G218800,
Prupe.4G219900, Prupe.4G222000, Prupe.4G222200, Prupe.4G222400, Prupe.4G223000, Prupe.4G227500, Prupe.4G227900, Prupe.4G228900, Prupe.4G230000, Prupe.4G230300, Prupe.4G230900, Prupe.4G231000, Prupe.4G232800, Prupe.4G234700, Prupe.4G241200, Prupe.4G241700, Prupe.4G242800, Prupe.4G243500, Prupe.4G244700, Prupe.4G244800, Prupe.4G246000, Prupe.4G249700, Prupe.4G250000, Prupe.4G250500, Prupe.4G250600,
Prupe.4G252600, Prupe.4G253700, Prupe.4G255100, Prupe.4G255500, Prupe.4G255700, Prupe.4G255900, Prupe.4G256400, Prupe.4G257700, Prupe.4G258200, Prupe.4G259300, Prupe.4G260100, Prupe.4G261900, Prupe.4G263800, Prupe.4G264800, Prupe.4G265500, Prupe.4G266100, Prupe.4G269400, Prupe.4G271200, Prupe.4G271900, Prupe.4G272400, Prupe.4G273900, Prupe.4G275000, Prupe.4G277000, Prupe.4G278100, Prupe.4G278700,
Prupe.4G279400, Prupe.4G279600, Prupe.4G288700, Prupe.5G000300, Prupe.5G001900, Prupe.5G004200, Prupe.5G006200, Prupe.5G006800, Prupe.5G006900, Prupe.5G008300, Prupe.5G009600, Prupe.5G012800, Prupe.5G013700, Prupe.5G015000, Prupe.5G016200, Prupe.5G016400, Prupe.5G016700, Prupe.5G019900, Prupe.5G023200, Prupe.5G024500, Prupe.5G026300, Prupe.5G028500, Prupe.5G028600, Prupe.5G031900, Prupe.5G032200,
Prupe.5G034000, Prupe.5G034300, Prupe.5G035300, Prupe.5G036900, Prupe.5G037000, Prupe.5G039400, Prupe.5G039900, Prupe.5G043000, Prupe.5G044800, Prupe.5G045400, Prupe.5G046400, Prupe.5G046900, Prupe.5G047000, Prupe.5G047800, Prupe.5G049000, Prupe.5G051100, Prupe.5G051200, Prupe.5G053400, Prupe.5G054400, Prupe.5G054800, Prupe.5G059800, Prupe.5G061300, Prupe.5G065200, Prupe.5G065600, Prupe.5G067700,
Prupe.5G067800, Prupe.5G068500, Prupe.5G068700, Prupe.5G070000, Prupe.5G071200, Prupe.5G071300, Prupe.5G072100, Prupe.5G072600, Prupe.5G074800, Prupe.5G076500, Prupe.5G076800, Prupe.5G077000, Prupe.5G077100, Prupe.5G079200, Prupe.5G080300, Prupe.5G080400, Prupe.5G081100, Prupe.5G081800, Prupe.5G083500, Prupe.5G084200, Prupe.5G087300, Prupe.5G087600, Prupe.5G089600, Prupe.5G090900, Prupe.5G091500,
Prupe.5G093300, Prupe.5G094900, Prupe.5G095000, Prupe.5G095700, Prupe.5G097500, Prupe.5G097600, Prupe.5G098900, Prupe.5G099800, Prupe.5G101600, Prupe.5G102200, Prupe.5G102300, Prupe.5G103100, Prupe.5G105100, Prupe.5G106600, Prupe.5G107100, Prupe.5G107200, Prupe.5G109200, Prupe.5G109900, Prupe.5G111600, Prupe.5G111900, Prupe.5G117300, Prupe.5G119100, Prupe.5G120200, Prupe.5G120500, Prupe.5G120600,
Prupe.5G121200, Prupe.5G126200, Prupe.5G126900, Prupe.5G127100, Prupe.5G127300, Prupe.5G127600, Prupe.5G128800, Prupe.5G129900, Prupe.5G132100, Prupe.5G133100, Prupe.5G136100, Prupe.5G136400, Prupe.5G137900, Prupe.5G139000, Prupe.5G139200, Prupe.5G140100, Prupe.5G140400, Prupe.5G141800, Prupe.5G144600, Prupe.5G145100, Prupe.5G145500, Prupe.5G145700, Prupe.5G146200, Prupe.5G147700, Prupe.5G148000,
Prupe.5G148800, Prupe.5G149700, Prupe.5G149800, Prupe.5G150000, Prupe.5G150500, Prupe.5G150700, Prupe.5G151600, Prupe.5G151900, Prupe.5G152200, Prupe.5G153100, Prupe.5G153600, Prupe.5G156400, Prupe.5G158800, Prupe.5G159500, Prupe.5G160600, Prupe.5G166300, Prupe.5G166500, Prupe.5G167900, Prupe.5G173200, Prupe.5G173300, Prupe.5G173400, Prupe.5G173600, Prupe.5G174000, Prupe.5G174100, Prupe.5G175200,
Prupe.5G178900, Prupe.5G179600, Prupe.5G181500, Prupe.5G184700, Prupe.5G188700, Prupe.5G188900, Prupe.5G189900, Prupe.5G190300, Prupe.5G192700, Prupe.5G193800, Prupe.5G195700, Prupe.5G196700, Prupe.5G197000, Prupe.5G199100, Prupe.5G199600, Prupe.5G201500, Prupe.5G201600, Prupe.5G202700, Prupe.5G202800, Prupe.5G203100, Prupe.5G203200, Prupe.5G205200, Prupe.5G205600, Prupe.5G206700, Prupe.5G206800,
Prupe.5G207300, Prupe.5G207400, Prupe.5G207900, Prupe.5G210900, Prupe.5G211100, Prupe.5G212300, Prupe.5G212400, Prupe.5G217800, Prupe.5G219000, Prupe.5G219100, Prupe.5G221900, Prupe.5G222100, Prupe.5G222500, Prupe.5G222900, Prupe.5G224300, Prupe.5G224400, Prupe.5G226100, Prupe.5G226300, Prupe.5G227200, Prupe.5G229300, Prupe.5G231700, Prupe.5G232300, Prupe.5G232900, Prupe.5G233700, Prupe.5G233800,
Prupe.5G234900, Prupe.5G236400, Prupe.5G238200, Prupe.5G240500, Prupe.5G241500, Prupe.5G242700, Prupe.6G004600, Prupe.6G005000, Prupe.6G005600, Prupe.6G005700, Prupe.6G006200, Prupe.6G009800, Prupe.6G010700, Prupe.6G011300, Prupe.6G012300, Prupe.6G012900, Prupe.6G013100, Prupe.6G014100, Prupe.6G018600, Prupe.6G019000, Prupe.6G019500, Prupe.6G019600, Prupe.6G019700, Prupe.6G019800, Prupe.6G023100,
Prupe.6G023900, Prupe.6G025900, Prupe.6G026600, Prupe.6G027200, Prupe.6G027800, Prupe.6G028300, Prupe.6G028800, Prupe.6G029000, Prupe.6G029900, Prupe.6G031100, Prupe.6G031400, Prupe.6G031900, Prupe.6G034800, Prupe.6G035100, Prupe.6G035400, Prupe.6G036900, Prupe.6G040000, Prupe.6G040200, Prupe.6G040500, Prupe.6G040900, Prupe.6G042400, Prupe.6G045700, Prupe.6G047800, Prupe.6G048600, Prupe.6G050400,
Prupe.6G051900, Prupe.6G052400, Prupe.6G053100, Prupe.6G053500, Prupe.6G054700, Prupe.6G055500, Prupe.6G056600, Prupe.6G057100, Prupe.6G057600, Prupe.6G058400, Prupe.6G060200, Prupe.6G061000, Prupe.6G061500, Prupe.6G065400, Prupe.6G065700, Prupe.6G069300, Prupe.6G069600, Prupe.6G069900, Prupe.6G071600, Prupe.6G072400, Prupe.6G073900, Prupe.6G076300, Prupe.6G076900, Prupe.6G077100, Prupe.6G077300,
Prupe.6G077600, Prupe.6G080200, Prupe.6G082200, Prupe.6G082300, Prupe.6G084300, Prupe.6G084800, Prupe.6G087100, Prupe.6G087400, Prupe.6G089600, Prupe.6G090000, Prupe.6G090100, Prupe.6G092000, Prupe.6G096900, Prupe.6G097000, Prupe.6G097100, Prupe.6G097200, Prupe.6G098800, Prupe.6G100200, Prupe.6G100800, Prupe.6G101200, Prupe.6G104000, Prupe.6G104600, Prupe.6G104800, Prupe.6G106900, Prupe.6G109700,
Prupe.6G110500, Prupe.6G111100, Prupe.6G111900, Prupe.6G115800, Prupe.6G117100, Prupe.6G117200, Prupe.6G119200, Prupe.6G120300, Prupe.6G121500, Prupe.6G121700, Prupe.6G122700, Prupe.6G123300, Prupe.6G126100, Prupe.6G126400, Prupe.6G126600, Prupe.6G126900, Prupe.6G127600, Prupe.6G128500, Prupe.6G135200, Prupe.6G136200, Prupe.6G136300, Prupe.6G136600, Prupe.6G140100, Prupe.6G140200, Prupe.6G140400,
Prupe.6G141300, Prupe.6G147500, Prupe.6G147600, Prupe.6G149300, Prupe.6G149700, Prupe.6G149800, Prupe.6G149900, Prupe.6G150800, Prupe.6G153600, Prupe.6G155900, Prupe.6G159700, Prupe.6G160300, Prupe.6G160500, Prupe.6G160600, Prupe.6G161300, Prupe.6G161400, Prupe.6G162700, Prupe.6G163600, Prupe.6G167200, Prupe.6G167500, Prupe.6G169700, Prupe.6G170300, Prupe.6G170900, Prupe.6G171500, Prupe.6G172400,
Prupe.6G172500, Prupe.6G172800, Prupe.6G174100, Prupe.6G176700, Prupe.6G176800, Prupe.6G177900, Prupe.6G178400, Prupe.6G178500, Prupe.6G178700, Prupe.6G180000, Prupe.6G180900, Prupe.6G181600, Prupe.6G181700, Prupe.6G182900, Prupe.6G184200, Prupe.6G187000, Prupe.6G187300, Prupe.6G188300, Prupe.6G188700, Prupe.6G190700, Prupe.6G191200, Prupe.6G192500, Prupe.6G192800, Prupe.6G193100, Prupe.6G195200,
Prupe.6G195600, Prupe.6G197300, Prupe.6G197600, Prupe.6G198500, Prupe.6G200300, Prupe.6G202200, Prupe.6G203000, Prupe.6G203300, Prupe.6G203600, Prupe.6G204200, Prupe.6G204800, Prupe.6G208600, Prupe.6G211900, Prupe.6G216000, Prupe.6G216800, Prupe.6G220400, Prupe.6G220900, Prupe.6G221000, Prupe.6G222700, Prupe.6G224800, Prupe.6G224900, Prupe.6G228900, Prupe.6G230300, Prupe.6G231700, Prupe.6G232900,
Prupe.6G234400, Prupe.6G235000, Prupe.6G235200, Prupe.6G235400, Prupe.6G235800, Prupe.6G236400, Prupe.6G238600, Prupe.6G239000, Prupe.6G240300, Prupe.6G241300, Prupe.6G243200, Prupe.6G244200, Prupe.6G249900, Prupe.6G250900, Prupe.6G252400, Prupe.6G252600, Prupe.6G256700, Prupe.6G257000, Prupe.6G257100, Prupe.6G260000, Prupe.6G261600, Prupe.6G262700, Prupe.6G263100, Prupe.6G265200, Prupe.6G266200,
Prupe.6G267000, Prupe.6G268100, Prupe.6G270300, Prupe.6G270800, Prupe.6G271300, Prupe.6G271400, Prupe.6G271700, Prupe.6G271900, Prupe.6G273900, Prupe.6G275000, Prupe.6G276100, Prupe.6G277600, Prupe.6G278700, Prupe.6G279100, Prupe.6G279200, Prupe.6G280800, Prupe.6G282200, Prupe.6G282400, Prupe.6G282500, Prupe.6G284300, Prupe.6G285500, Prupe.6G286500, Prupe.6G286700, Prupe.6G287100, Prupe.6G287200,
Prupe.6G287700, Prupe.6G288000, Prupe.6G290700, Prupe.6G291200, Prupe.6G291500, Prupe.6G291600, Prupe.6G294100, Prupe.6G295900, Prupe.6G296000, Prupe.6G296200, Prupe.6G297900, Prupe.6G298500, Prupe.6G301000, Prupe.6G302300, Prupe.6G302900, Prupe.6G303500, Prupe.6G305000, Prupe.6G305700, Prupe.6G306500, Prupe.6G309500, Prupe.6G311200, Prupe.6G311700, Prupe.6G311800, Prupe.6G314100, Prupe.6G315100,
Prupe.6G316500, Prupe.6G316800, Prupe.6G317000, Prupe.6G317400, Prupe.6G317800, Prupe.6G318600, Prupe.6G319100, Prupe.6G319200, Prupe.6G319600, Prupe.6G319900, Prupe.6G321700, Prupe.6G323100, Prupe.6G326200, Prupe.6G333100, Prupe.6G333300, Prupe.6G336500, Prupe.6G336800, Prupe.6G338100, Prupe.6G338300, Prupe.6G339400, Prupe.6G340500, Prupe.6G341000, Prupe.6G341300, Prupe.6G342900, Prupe.6G344000,
Prupe.6G344100, Prupe.6G345900, Prupe.6G346900, Prupe.6G347000, Prupe.6G347700, Prupe.6G348100, Prupe.6G348800, Prupe.6G349400, Prupe.6G350600, Prupe.6G352000, Prupe.6G354800, Prupe.6G357400, Prupe.6G358800, Prupe.6G359100, Prupe.6G364100, Prupe.6G364200, Prupe.6G364500, Prupe.6G364700, Prupe.6G366200, Prupe.7G000400, Prupe.7G000700, Prupe.7G001000, Prupe.7G001700, Prupe.7G004800, Prupe.7G005200,
Prupe.7G005900, Prupe.7G006400, Prupe.7G007000, Prupe.7G009500, Prupe.7G010000, Prupe.7G011900, Prupe.7G012400, Prupe.7G015200, Prupe.7G015400, Prupe.7G017300, Prupe.7G018600, Prupe.7G018700, Prupe.7G018800, Prupe.7G018900, Prupe.7G019100, Prupe.7G020000, Prupe.7G020500, Prupe.7G020800, Prupe.7G021200, Prupe.7G022800, Prupe.7G023400, Prupe.7G025200, Prupe.7G025300, Prupe.7G025500, Prupe.7G027500,
Prupe.7G027600, Prupe.7G037300, Prupe.7G038400, Prupe.7G040700, Prupe.7G040800, Prupe.7G041700, Prupe.7G042000, Prupe.7G042400, Prupe.7G043500, Prupe.7G044200, Prupe.7G044300, Prupe.7G045100, Prupe.7G045200, Prupe.7G047800, Prupe.7G048700, Prupe.7G050000, Prupe.7G052300, Prupe.7G054100, Prupe.7G054200, Prupe.7G054500, Prupe.7G055200, Prupe.7G057700, Prupe.7G058000, Prupe.7G058400, Prupe.7G058900,
Prupe.7G061800, Prupe.7G063200, Prupe.7G063400, Prupe.7G063600, Prupe.7G064200, Prupe.7G064600, Prupe.7G065800, Prupe.7G066800, Prupe.7G067700, Prupe.7G070200, Prupe.7G070400, Prupe.7G071500, Prupe.7G072200, Prupe.7G073100, Prupe.7G074500, Prupe.7G076300, Prupe.7G077100, Prupe.7G077500, Prupe.7G077900, Prupe.7G080100, Prupe.7G080400, Prupe.7G084500, Prupe.7G085600, Prupe.7G087400, Prupe.7G087700,
Prupe.7G088000, Prupe.7G089700, Prupe.7G090400, Prupe.7G090600, Prupe.7G092300, Prupe.7G094200, Prupe.7G094700, Prupe.7G095000, Prupe.7G095200, Prupe.7G096200, Prupe.7G096400, Prupe.7G096600, Prupe.7G097400, Prupe.7G097700, Prupe.7G098100, Prupe.7G098400, Prupe.7G101000, Prupe.7G101400, Prupe.7G101500, Prupe.7G101600, Prupe.7G101800, Prupe.7G102100, Prupe.7G102700, Prupe.7G108100, Prupe.7G112000,
Prupe.7G113200, Prupe.7G113300, Prupe.7G113500, Prupe.7G114900, Prupe.7G115100, Prupe.7G116200, Prupe.7G118100, Prupe.7G118700, Prupe.7G123400, Prupe.7G123700, Prupe.7G124700, Prupe.7G124800, Prupe.7G126700, Prupe.7G126900, Prupe.7G128500, Prupe.7G129700, Prupe.7G133000, Prupe.7G133500, Prupe.7G133600, Prupe.7G134300, Prupe.7G135700, Prupe.7G136100, Prupe.7G137700, Prupe.7G137800, Prupe.7G140400,
Prupe.7G140500, Prupe.7G140800, Prupe.7G142700, Prupe.7G144300, Prupe.7G145200, Prupe.7G145900, Prupe.7G146600, Prupe.7G147100, Prupe.7G148400, Prupe.7G151000, Prupe.7G151100, Prupe.7G151200, Prupe.7G152200, Prupe.7G153400, Prupe.7G153900, Prupe.7G154000, Prupe.7G157500, Prupe.7G159900, Prupe.7G161700, Prupe.7G162700, Prupe.7G163600, Prupe.7G164500, Prupe.7G165200, Prupe.7G165900, Prupe.7G170600,
Prupe.7G171700, Prupe.7G173100, Prupe.7G173200, Prupe.7G173300, Prupe.7G174400, Prupe.7G174900, Prupe.7G175900, Prupe.7G176100, Prupe.7G179700, Prupe.7G180500, Prupe.7G180600, Prupe.7G181800, Prupe.7G185000, Prupe.7G185600, Prupe.7G186900, Prupe.7G187000, Prupe.7G188100, Prupe.7G188800, Prupe.7G189700, Prupe.7G190100, Prupe.7G191100, Prupe.7G191400, Prupe.7G192100, Prupe.7G192200, Prupe.7G192600,
Prupe.7G192700, Prupe.7G194700, Prupe.7G195200, Prupe.7G195800, Prupe.7G196100, Prupe.7G198000, Prupe.7G199700, Prupe.7G200000, Prupe.7G200500, Prupe.7G201100, Prupe.7G202300, Prupe.7G203300, Prupe.7G205100, Prupe.7G209400, Prupe.7G210000, Prupe.7G212800, Prupe.7G213600, Prupe.7G213900, Prupe.7G215000, Prupe.7G217000, Prupe.7G218100, Prupe.7G220000, Prupe.7G220100, Prupe.7G221700, Prupe.7G222100,
Prupe.7G223400, Prupe.7G228100, Prupe.7G228700, Prupe.7G229400, Prupe.7G229500, Prupe.7G230700, Prupe.7G231400, Prupe.7G232300, Prupe.7G232900, Prupe.7G234500, Prupe.7G235500, Prupe.7G236500, Prupe.7G236600, Prupe.7G237700, Prupe.7G237800, Prupe.7G239400, Prupe.7G239800, Prupe.7G240900, Prupe.7G241800, Prupe.7G242200, Prupe.7G244400, Prupe.7G244800, Prupe.7G245300, Prupe.7G246400, Prupe.7G248500,
Prupe.7G250500, Prupe.7G250800, Prupe.7G251000, Prupe.7G252000, Prupe.7G253400, Prupe.7G254000, Prupe.7G254900, Prupe.7G255100, Prupe.7G256500, Prupe.7G259500, Prupe.7G259600, Prupe.7G260100, Prupe.7G263000, Prupe.7G263100, Prupe.7G263600, Prupe.7G267300, Prupe.7G267800, Prupe.7G269500, Prupe.7G269700, Prupe.7G270900, Prupe.7G271300, Prupe.8G000400, Prupe.8G000600, Prupe.8G001400, Prupe.8G001800,
Prupe.8G001900, Prupe.8G002300, Prupe.8G002700, Prupe.8G002900, Prupe.8G004300, Prupe.8G004600, Prupe.8G006000, Prupe.8G007500, Prupe.8G008100, Prupe.8G011000, Prupe.8G014000, Prupe.8G014700, Prupe.8G015600, Prupe.8G016200, Prupe.8G016600, Prupe.8G017200, Prupe.8G018500, Prupe.8G022500, Prupe.8G023100, Prupe.8G024900, Prupe.8G027800, Prupe.8G028700, Prupe.8G031100, Prupe.8G031700, Prupe.8G032800,
Prupe.8G035200, Prupe.8G036100, Prupe.8G037300, Prupe.8G037900, Prupe.8G038800, Prupe.8G040200, Prupe.8G044400, Prupe.8G046200, Prupe.8G055000, Prupe.8G056700, Prupe.8G056900, Prupe.8G057600, Prupe.8G059200, Prupe.8G060100, Prupe.8G061600, Prupe.8G063200, Prupe.8G066400, Prupe.8G070100, Prupe.8G070400, Prupe.8G072800, Prupe.8G073700, Prupe.8G077900, Prupe.8G078200, Prupe.8G079200, Prupe.8G081500,
Prupe.8G083300, Prupe.8G086500, Prupe.8G086700, Prupe.8G089200, Prupe.8G095000, Prupe.8G095100, Prupe.8G095400, Prupe.8G097000, Prupe.8G097800, Prupe.8G098200, Prupe.8G099000, Prupe.8G099400, Prupe.8G100100, Prupe.8G101100, Prupe.8G101700, Prupe.8G102300, Prupe.8G102700, Prupe.8G104000, Prupe.8G104100, Prupe.8G104200, Prupe.8G104300, Prupe.8G105300, Prupe.8G105500, Prupe.8G106100, Prupe.8G106700,
Prupe.8G107700, Prupe.8G108500, Prupe.8G109000, Prupe.8G111200, Prupe.8G111600, Prupe.8G112600, Prupe.8G117700, Prupe.8G118300, Prupe.8G118600, Prupe.8G122300, Prupe.8G123300, Prupe.8G124400, Prupe.8G125000, Prupe.8G125700, Prupe.8G127000, Prupe.8G127200, Prupe.8G127500, Prupe.8G129500, Prupe.8G131700, Prupe.8G131800, Prupe.8G132100, Prupe.8G134400, Prupe.8G134600, Prupe.8G135900, Prupe.8G136200,
Prupe.8G137500, Prupe.8G138600, Prupe.8G138800, Prupe.8G139200, Prupe.8G141800, Prupe.8G144000, Prupe.8G144500, Prupe.8G145200, Prupe.8G148200, Prupe.8G148300, Prupe.8G151300, Prupe.8G151400, Prupe.8G151500, Prupe.8G152500, Prupe.8G154600, Prupe.8G154700, Prupe.8G154800, Prupe.8G157200, Prupe.8G157400, Prupe.8G161800, Prupe.8G162000, Prupe.8G163000, Prupe.8G166200, Prupe.8G166700, Prupe.8G170500,
Prupe.8G174000, Prupe.8G174200, Prupe.8G174300, Prupe.8G175700, Prupe.8G179500, Prupe.8G181200, Prupe.8G182300, Prupe.8G182500, Prupe.8G182600, Prupe.8G183800, Prupe.8G184100, Prupe.8G184600, Prupe.8G184700, Prupe.8G184800, Prupe.8G185700, Prupe.8G186100, Prupe.8G186600, Prupe.8G188300, Prupe.8G188400, Prupe.8G188600, Prupe.8G191700, Prupe.8G194600, Prupe.8G196400, Prupe.8G197400, Prupe.8G198700,
Prupe.8G200000, Prupe.8G200100, Prupe.8G202000, Prupe.8G204400, Prupe.8G204600, Prupe.8G208400, Prupe.8G212500, Prupe.8G212700, Prupe.8G213700, Prupe.8G215100, Prupe.8G215200, Prupe.8G215300, Prupe.8G215600, Prupe.8G217200, Prupe.8G217300, Prupe.8G217400, Prupe.8G217700, Prupe.8G217800, Prupe.8G218500, Prupe.8G221400, Prupe.8G221500, Prupe.8G221600, Prupe.8G222100, Prupe.8G225700, Prupe.8G226000,
Prupe.8G227600, Prupe.8G228500, Prupe.8G229900, Prupe.8G231300, Prupe.8G232600, Prupe.8G232700, Prupe.8G233200, Prupe.8G233800, Prupe.8G235000, Prupe.8G236000, Prupe.8G236400, Prupe.8G237300, Prupe.8G240800, Prupe.8G241000, Prupe.8G241300, Prupe.8G243400, Prupe.8G243800, Prupe.8G245600, Prupe.8G245700, Prupe.8G248600, Prupe.8G249300, Prupe.8G251000, Prupe.8G251700, Prupe.8G252300, Prupe.8G253500,
Prupe.8G254200, Prupe.8G259300, Prupe.8G260100, Prupe.8G260900, Prupe.8G261500, Prupe.8G262200, Prupe.8G263200, Prupe.8G264800, Prupe.8G264900, Prupe.8G265700, Prupe.8G266600, Prupe.8G266700, Prupe.8G267100, Prupe.8G267800, Prupe.8G268600, Prupe.8G269700, Prupe.8G269800, Prupe.8G271900, Prupe.I000300, Prupe.I003600

Regulon: Prupe.1G489400 targets
